AGORA2 Actinobacillus pleuropneumoniae serovar 9 str CVJ13261: Vitamin B2 metabolism
Organism: Actinobacillus pleuropneumoniae serovar 9 str CVJ13261
14 reactions and 13 genes.

1. 3,4-Dihydroxy-2-butanone-4-phosphate synthase, EC 4.1.99.12
   D-ribulose 5-phosphate(2-) -> 3,4-dihydroxy-2-butanone 4-phosphate + Formate + H+  (cytosol)
   Genes: 754258.3.416_6.peg
   MetaNetX MNXR26412

2. riboflavin synthase, EC 2.5.1.9
   4-(1-D-Ribitylamino)-5-aminouracil + 3,4-dihydroxy-2-butanone 4-phosphate -> 6,7-Dimethyl-8-(1-D-ribityl)lumazine + 2 H2O + phosphate  (cytosol)
   Genes: 754258.3.417_8.peg
   MetaNetX MNXR82301

3. riboflavin synthase, EC 2.5.1.9
   2 6,7-Dimethyl-8-(1-D-ribityl)lumazine -> 4-(1-D-Ribitylamino)-5-aminouracil + Riboflavin  (cytosol)
   Genes: 754258.3.415_10.peg
   MetaNetX MNXR84099

4. Riboflavin Kinase, EC 2.7.1.26
   ATP + Riboflavin -> ADP + FMN + H+  (cytosol)
   Genes: 754258.3.60_17_19.peg
   KEGG R00549; MetaNetX MNXR103429

5. FMN Adenylyltransferase, EC 2.7.7.2
   ATP + FMN + H+ -> FAD + Diphosphate  (cytosol)
   Genes: 754258.3.60_17_19.peg
   Rhea 17240; KEGG R00161; MetaNetX MNXR95501

6. FMN reductase, EC 1.5.1.29
   FMN + H+ + NADH -> Reduced FMN + NAD+  (cytosol)
   Genes: WP_005610927.1
   MetaNetX MNXR69003

7. diaminohydroxyphosphoribosylaminopryrimidine deaminase (25drapp), EC 3.5.4.26
   2,5-Diamino-6-(ribosylamino)-4-(3H)-pyrimidinone 5-phosphate + H2O + H+ -> 5-Amino-6-(5-phosphoribosylamino)uracil + Ammonium  (cytosol)
   Genes: 754258.3.414_2_5.peg

8. 5-amino-6-(5-phosphoribosylamino)uracil reductase, EC 1.1.1.193
   5-Amino-6-(5-phosphoribosylamino)uracil + H+ + NADPH -> 5-Amino-6-(5-phosphoribitylamino)uracil + NADP+  (cytosol)
   Genes: 754258.3.414_2_5.peg
   MetaNetX MNXR745

9. pyrimidine phosphatase, EC 3.1.3.-
   5-Amino-6-(5-phosphoribitylamino)uracil + H2O -> 4-(1-D-Ribitylamino)-5-aminouracil + phosphate  (cytosol)
   MetaNetX MNXR4352

10. Ferroxidase, EC 1.16.3.1
   4 Fe2+ + 4 H+ + O2 -> 4 Fe3+ + 2 H2O  (cytosol)
   Genes: APPSER9_RS07960
   MetaNetX MNXR2250

11. GTP cyclohydrolase II, EC 3.5.4.25
   GTP + 3 H2O -> 2,5-Diamino-6-hydroxy-4-(5-phosphoribosylamino)-pyrimidine + Formate + 2 H+ + Diphosphate  (cytosol)
   Genes: 754258.3.416_6.peg
   MetaNetX MNXR2835

12. diaminohydroxyphosphoribosylaminopyrimidine deaminase, EC 3.5.4.26
   2,5-Diamino-6-hydroxy-4-(5-phosphoribosylamino)-pyrimidine + H2O + H+ -> 5-Amino-6-(5-phosphoribosylamino)uracil + Ammonium  (cytosol)
   Genes: APPSER9_RS01980 and APPSER9_RS01980
   MetaNetX MNXR82287

13. GTP diphosphokinase, EC 2.7.6.5
   ATP + GTP -> AMP + Guanosine 3-diphosphate 5-triphosphate + H+  (cytosol)
   Genes: APPSER9_RS02105 or APPSER9_RS09675 or relA [WP_005596441.1]
   MetaNetX MNXR69192

14. 5-Nucleotidase (dTMP), EC 3.1.3.35, 3.1.3.5, 3.1.3.89
   H2O + NMN -> phosphate + N-Ribosylnicotinamide  (cytosol)
   Genes: APPSER9_RS09270 or APPSER9_RS04010
   MetaNetX MNXR15016

Genes: 754258.3.414_2_5.peg, 754258.3.416_6.peg, APPSER9_RS01980, APPSER9_RS07960, 754258.3.60_17_19.peg, WP_005610927.1, APPSER9_RS02105, APPSER9_RS09675, relA, APPSER9_RS09270, APPSER9_RS04010, 754258.3.417_8.peg, 754258.3.415_10.peg